Pyridoxal 5'-phosphate biosynthesis in Haloferax marisrubri

Class: Cofactor biosynthesis. Proteins placed by automatic annotation (unreviewed entries).

Member: pyridoxal 5'-phosphate synthase (glutamine hydrolyzing) (EC 4.3.3.6). Genes: pdxS (AUR65_009990, A0A2P4NRD9)
  aldehydo-D-ribose 5-phosphate + D-glyceraldehyde 3-phosphate + L-glutamine = pyridoxal 5'-phosphate + L-glutamate + phosphate + 3 H2O + H(+) [RHEA:31507]
Member: pyridoxal 5'-phosphate synthase (glutamine hydrolyzing) (EC 4.3.3.6); glutaminase (EC 3.5.1.2). Genes: pdxT (AUR65_019225, A0A2P4NL97)
  aldehydo-D-ribose 5-phosphate + D-glyceraldehyde 3-phosphate + L-glutamine = pyridoxal 5'-phosphate + L-glutamate + phosphate + 3 H2O + H(+) [RHEA:31507]
  L-glutamine + H2O = L-glutamate + NH4(+) [RHEA:15889]
